FAD biosynthesis in Zeaxanthinibacter enoshimensis

Class: Cofactor biosynthesis. Proteins placed by automatic annotation (unreviewed entries).

Sub-pathway: FAD from FMN
Step 1 of 1: FAD synthase (EC 2.7.7.2); riboflavin kinase (EC 2.7.1.26). Genes: CLV82_0330 (A0A4V6PWC1)
  FMN + ATP + H(+) = FAD + diphosphate [RHEA:17237]
  riboflavin + ATP = FMN + ADP + H(+) [RHEA:14357]
